Alpha-ribazole biosynthesis in Nocardioides cavernaquae

Class: Nucleoside biosynthesis. Proteins placed by automatic annotation (unreviewed entries).

Sub-pathway: alpha-ribazole from 5,6-dimethylbenzimidazole
Step 1 of 2: nicotinate-nucleotide--dimethylbenzimidazole phosphoribosyltransferase (EC 2.4.2.21). Genes: cobT (D4739_13725, A0A3A5HBC3)
  5,6-dimethylbenzimidazole + nicotinate beta-D-ribonucleotide = alpha-ribazole 5'-phosphate + nicotinate + H(+) [RHEA:11196]
